Purine biosynthesis in Marinagarivorans cellulosilyticus GE09

Genome GCF_021655555.1 (Gammaproteobacteria); 16 of 20 orthologous groups present.

- PurF, Glutamine phosphoribosylpyrophosphate amidotransferase (COG0034; EC 2.4.2.14): MARGE09_RS05780 (WP_236986400.1, 502 aa)
  5-phospho-beta-D-ribosylamine + L-glutamate + diphosphate = 5-phospho-alpha-D-ribose 1-diphosphate + L-glutamine + H2O
- PurD, Phosphoribosylamine-glycine ligase (COG0151; EC 6.3.4.13): MARGE09_RS02575 (WP_236985798.1, 429 aa)
  5-phospho-beta-D-ribosylamine + glycine + ATP = N(1)-(5-phospho-beta-D-ribosyl)glycinamide + ADP + phosphate + H(+)
- PurN, Folate-dependent phosphoribosylglycinamide formyltransferase (COG0299; EC 2.1.2.2): MARGE09_RS17360 (WP_236984092.1, 207 aa)
  N(1)-(5-phospho-beta-D-ribosyl)glycinamide + (6R)-10-formyltetrahydrofolate = N(2)-formyl-N(1)-(5-phospho-beta-D-ribosyl)glycinamide + (6S)-5,6,7,8-tetrahydrofolate + H(+)
- PurU, Formyltetrahydrofolate hydrolase (COG0788; EC 3.5.1.10): MARGE09_RS18605 (WP_236984607.1, 289 aa)
  (6R)-10-formyltetrahydrofolate + H2O = (6S)-5,6,7,8-tetrahydrofolate + formate + H(+)
- PurL1, Phosphoribosylformylglycinamidine (FGAM) synthase, synthetase domain (COG0046; EC 6.3.5.3): MARGE09_RS11385 (WP_236982013.1, 1285 aa)
  N(2)-formyl-N(1)-(5-phospho-beta-D-ribosyl)glycinamide + L-glutamine + ATP + H2O = 2-formamido-N(1)-(5-O-phospho-beta-D-ribosyl)acetamidine + L-glutamate + ADP + phosphate + H(+)
- PurL2, Phosphoribosylformylglycinamidine (FGAM) synthase, glutamine amidotransferase domain (COG0047; EC 6.3.5.3): MARGE09_RS11385 (WP_236982013.1, 1285 aa)
  N(2)-formyl-N(1)-(5-phospho-beta-D-ribosyl)glycinamide + L-glutamine + ATP + H2O = 2-formamido-N(1)-(5-O-phospho-beta-D-ribosyl)acetamidine + L-glutamate + ADP + phosphate + H(+)
- PurM, Phosphoribosylaminoimidazole (AIR) synthetase (COG0150; EC 6.3.3.1): MARGE09_RS17355 (WP_236984090.1, 350 aa)
  2-formamido-N(1)-(5-O-phospho-beta-D-ribosyl)acetamidine + ATP = 5-amino-1-(5-phospho-beta-D-ribosyl)imidazole + ADP + phosphate + H(+)
- PurK, Phosphoribosylaminoimidazole carboxylase (NCAIR synthetase) (COG0026; EC 6.3.4.18): MARGE09_RS04900 (WP_236986233.1, 365 aa)
  5-amino-1-(5-phospho-beta-D-ribosyl)imidazole + hydrogencarbonate + ATP = 5-carboxyamino-1-(5-phospho-D-ribosyl)imidazole + ADP + phosphate + 2 H(+)
- PurE, Phosphoribosylcarboxyaminoimidazole (NCAIR) mutase (COG0041; EC 5.4.99.18): MARGE09_RS04895 (WP_236986232.1, 160 aa)
  5-carboxyamino-1-(5-phospho-D-ribosyl)imidazole + H(+) = 5-amino-1-(5-phospho-D-ribosyl)imidazole-4-carboxylate
- PurC, Phosphoribosylaminoimidazole-succinocarboxamide (SAICAR) synthase (COG0152; EC 6.3.2.6): MARGE09_RS01900 (WP_236985673.1, 367 aa)
  5-amino-1-(5-phospho-D-ribosyl)imidazole-4-carboxylate + L-aspartate + ATP = (2S)-2-[5-amino-1-(5-phospho-beta-D-ribosyl)imidazole-4-carboxamido]succinate + ADP + phosphate + 2 H(+)
- PurB, Adenylosuccinate lyase (COG0015; EC 4.3.2.2): MARGE09_RS15990 (WP_236983522.1, 464 aa)
  (1) N(6)-(1,2-dicarboxyethyl)-AMP = fumarate + AMP. (2) (2S)-2-[5-amino-1-(5-phospho-beta-D-ribosyl)imidazole-4-carboxamido]succinate = 5-amino-1-(5-phospho-beta-D-ribosyl)imidazole-4-carboxamide + fumarate
- PurH, Phosphoribosylaminoimidazolecarboxamide formyltransferase (AICAR transformylase) (COG0138; EC 2.1.2.3): MARGE09_RS02580 (WP_236985799.1, 524 aa)
  (6R)-10-formyltetrahydrofolate + 5-amino-1-(5-phospho-beta-D-ribosyl)imidazole-4-carboxamide = 5-formamido-1-(5-phospho-D-ribosyl)imidazole-4-carboxamide + (6S)-5,6,7,8-tetrahydrofolate
- PurA, Adenylosuccinate synthase (COG0104; EC 6.3.4.4): MARGE09_RS04350 (WP_236986130.1, 431 aa)
  IMP + L-aspartate + GTP = N(6)-(1,2-dicarboxyethyl)-AMP + GDP + phosphate + 2 H(+)
- GuaB, IMP dehydrogenase/GMP reductase (COG0516; EC 1.1.1.205): MARGE09_RS05130 (WP_236986275.1, 491 aa)
  IMP + NAD(+) + H2O = XMP + NADH + H(+)
- GuaA1, GMP synthase, glutamine amidotransferase domain (COG0518; EC 6.3.5.2): MARGE09_RS05135 (WP_236986276.1, 530 aa)
  XMP + L-glutamine + ATP + H2O = GMP + L-glutamate + AMP + diphosphate + 2 H(+)
- GuaA2, GMP synthase, PP-ATPase domain/subunit (COG0519; EC 6.3.5.2): MARGE09_RS05135 (WP_236986276.1, 530 aa)
  XMP + L-glutamine + ATP + H2O = GMP + L-glutamate + AMP + diphosphate + 2 H(+)
Not found in this genome: PurT (COG0027), PurS (COG1828), PurP (COG1759), PurO (COG3363)
